Lipopolysaccharide biosynthesis in Moorena bouillonii PNG

Class: Bacterial outer membrane biogenesis. Proteins placed by automatic annotation (unreviewed entries).

Member: 3-deoxy-8-phosphooctulonate synthase (EC 2.5.1.55). Genes: kdsA (BJP37_31670, A0A1U7NAF0), BJP37_14920 (A0A1U7NBG4)
  D-arabinose 5-phosphate + phosphoenolpyruvate + H2O = 3-deoxy-alpha-D-manno-2-octulosonate-8-phosphate + phosphate [RHEA:14053]
